# flz
Organism: Drosophila melanogaster
Protein name: Serine protease filzig

Ligands in cell-cell communication lists:
1. Acer (Angiotensin-converting enzyme-related protein): listed by FlyPhoneDB2; other; low rank; prediction
2. Ag5r: listed by FlyPhoneDB2; other; moderate rank; prediction
3. Ag5r2: listed by FlyPhoneDB2; other; moderate rank; prediction
4. BomS1 (Bomanin Short 1): listed by FlyPhoneDB2; other; low rank; prediction
5. BomS2 (Bomanin Short 2): listed by FlyPhoneDB2; other; low rank; prediction
6. BomS3 (Bomanin Short 3): listed by FlyPhoneDB2; other; low rank; prediction
7. BomS5 (Bomanin Short 5): listed by FlyPhoneDB2; other; low rank; prediction
8. BomS6 (Bomanin Short 6): listed by FlyPhoneDB2; other; low rank; prediction
9. BthD (Selenoprotein BthD): listed by FlyPhoneDB2; other; low rank; prediction
10. CG16995: listed by FlyPhoneDB2; other; moderate rank; prediction
11. CG42780: listed by FlyPhoneDB2; other; moderate rank; prediction
12. Cp19 (Chorion protein S19): listed by FlyPhoneDB2; other; low rank; prediction
13. Drs (Drosomycin): listed by FlyPhoneDB2; other; low rank; prediction
14. Ilp4 (Insulin-like peptide 4): listed by FlyPhoneDB2; other; low rank; prediction
15. Ilp5 (Insulin-like peptide 5): listed by FlyPhoneDB2; other; low rank; prediction
16. Kaz1-ORFB: listed by FlyPhoneDB2; other; low rank; prediction
17. PGRP-SA (Peptidoglycan-recognition protein SA): listed by FlyPhoneDB2; other; moderate rank; prediction
18. PGRP-SC2 (Peptidoglycan-recognition protein SC2): listed by FlyPhoneDB2; other; moderate rank; prediction
19. Vago (Protein Vago): listed by FlyPhoneDB2; other; low rank; prediction
20. Vm32E (Vitelline membrane protein Vm32E): listed by FlyPhoneDB2; other; low rank; prediction
21. alphaTry (Trypsin alpha): listed by FlyPhoneDB2; other; moderate rank; prediction
22. antr: listed by FlyPhoneDB2; other; moderate rank; prediction
23. deltaTry (Trypsin delta): listed by FlyPhoneDB2; other; moderate rank; prediction
24. dpp (Protein decapentaplegic): listed by FlyPhoneDB2; other; moderate rank; prediction
25. myo: listed by FlyPhoneDB2; other; moderate rank; prediction
26. thetaTry (Trypsin theta): listed by FlyPhoneDB2; other; moderate rank; prediction